684066.8 (emmamglass/ProbioticsAndWomensHealth): genome-scale metabolic model of Streptococcus lactarius
File 684066.8.sbml in the GitHub repository emmamglass/ProbioticsAndWomensHealth.

The model has 907 reactions, 979 metabolites and 642 genes. Metabolites by compartment: cytosol 929, extracellular 50.
The model file names no subsystems; reactions are grouped by the subsystem or pathway that their identifiers have in BiGG, VMH, KEGG or MetaCyc, so a group may be only a fragment of its pathway.

Subsystems (reactions, genes):
- Reactions with no subsystem: 93, 88
- Purine metabolism: 65, 69
- Pyrimidine metabolism: 55, 53
- Exchange and demand reactions: 51, 0
- Transport: 40, 0
- Fatty acid biosynthesis: 35, 13
- Galactose metabolism: 25, 29
- Cysteine and methionine metabolism: 23, 24
- Glycolysis / Gluconeogenesis: 20, 35
- Metabolism of xenobiotics by cytochrome P450: 20, 6
- Pentose phosphate pathway: 17, 20
- Valine, leucine and isoleucine biosynthesis: 17, 10
- Phenylalanine, tyrosine and tryptophan biosynthesis: 17, 21
- Nicotinate and nicotinamide metabolism: 15, 19
- Glycine, serine and threonine metabolism: 15, 18
- Arginine and proline metabolism: 15, 18
- One carbon pool by folate: 14, 11
- Amino sugar and nucleotide sugar metabolism: 13, 19
- Pantothenate and CoA biosynthesis: 13, 12
- Starch and sucrose metabolism: 12, 19
- Lysine biosynthesis: 12, 15
- Alanine, aspartate and glutamate metabolism: 12, 18
- Phenylalanine metabolism: 11, 15
- Valine, leucine and isoleucine degradation: 11, 5
- Terpenoid backbone biosynthesis: 11, 7
- Fructose and mannose metabolism: 10, 17
- Folate biosynthesis: 10, 7
- Porphyrin and chlorophyll metabolism: 10, 12
- Glycerophospholipid metabolism: 10, 8
- Pyruvate metabolism: 9, 17
- Tryptophan metabolism: 9, 7
- Drug metabolism - other enzymes: 9, 10
- Glycerolipid metabolism: 8, 11
- Methane metabolism: 8, 8
- Vitamin B6 metabolism: 7, 4
- Streptomycin biosynthesis: 7, 9
- Peptidoglycan biosynthesis: 7, 9
- Ubiquinone and other terpenoid-quinone biosynthesis: 7, 5
- Fatty acid elongation: 7, 1
- Glutathione metabolism: 6, 8
- Selenocompound metabolism: 6, 17
- Butanoate metabolism: 6, 4
- Glucosinolate biosynthesis: 6, 1
- Aminobenzoate degradation: 5, 8
- Chloroalkane and chloroalkene degradation: 5, 7
- Riboflavin metabolism: 5, 13
- Sphingolipid metabolism: 5, 6
- Nitrogen metabolism: 4, 9
- Glyoxylate and dicarboxylate metabolism: 4, 9
- Drug metabolism - cytochrome P450: 4, 6
- Benzoate degradation: 4, 7
- Propanoate metabolism: 4, 8
- Sulfur metabolism: 4, 4
- Inositol phosphate metabolism: 4, 3
- D-Alanine metabolism: 3, 5
- D-Glutamine and D-glutamate metabolism: 3, 4
- Carbon fixation in photosynthetic organisms: 3, 3
- Thiamine metabolism: 3, 3
- Aminoacyl-tRNA biosynthesis: 2, 5
- Naphthalene degradation: 2, 5
- Fatty Acid Degradation: 2, 6
- Taurine and hypotaurine metabolism: 2, 4
- Caprolactam degradation: 2, 3
- Citrate cycle (TCA cycle): 2, 2
- Biotin metabolism: 2, 2
- Lipopolysaccharide biosynthesis: 2, 2
- Butirosin and neomycin biosynthesis: 2, 2
- Phenylpropanoid biosynthesis: 2, 2
- Arachidonic acid metabolism: 2, 2
- Cyanoamino acid metabolism: 2, 1
- capsaicin biosynthesis: 2, 0
- pyoverdine I biosynthesis: 2, 0
- Styrene degradation: 1, 2
- Tyrosine metabolism: 1, 5
- Retinol metabolism: 1, 5
- Chlorocyclohexane and chlorobenzene degradation: 1, 1
- Glycosphingolipid biosynthesis - ganglio series: 1, 4
- cyanate degradation: 1, 1
- Biosynthesis of unsaturated fatty acids: 1, 3
- Limonene and pinene degradation: 1, 2
- N-Glycan biosynthesis: 1, 3
- glycerol degradation V: 1, 3
- Carotenoid biosynthesis: 1, 1
- Biosynthesis of type II polyketide products: 1, 1
- molybdenum cofactor biosynthesis: 1, 2
- superpathway of seleno-compound metabolism: 1, 1
- Phosphonate and phosphinate metabolism: 1, 1
- Pentose and glucuronate interconversions: 1, 1
- Synthesis and degradation of ketone bodies: 1, 1
- Polyketide sugar unit biosynthesis: 1, 1
- Xylene degradation: 1, 1
- Biosynthesis of ansamycins: 1, 1
- enterobacterial common antigen biosynthesis: 1, 1
- beta-Alanine metabolism: 1, 1
- unsaturated, even numbered fatty acid beta-oxidation: 1, 1
- Steroid hormone biosynthesis: 1, 1
- Biosynthesis of vancomycin group antibiotics: 1, 1
- lactose degradation II: 1, 2
- toluene degradation IV (aerobic) (via catechol): 1, 0
- nitrate reduction V (assimilatory): 1, 0
- L-lysine biosynthesis I: 1, 0
- assimilatory sulfate reduction II: 1, 0
- orthanilate degradation: 1, 0
- indole-3-acetate degradation: 1, 0
- nitrite-dependent anaerobic methane oxidation: 1, 0
- iron reduction and absorption: 1, 0
- 4-aminophenol degradation: 1, 0
- nitrate reduction I (denitrification): 1, 0
- poly(ribitol phosphate) wall teichoic acid biosynthesis I (B. subtilis): 1, 0
- L-lysine degradation XI (mammalian): 1, 0
- 2-amino-3-carboxymuconate semialdehyde degradation to glutaryl-CoA: 1, 0
- TCA cycle VII (acetate-producers): 1, 0
- rubber biosynthesis: 1, 0
- Tropane, piperidine and pyridine alkaloid biosynthesis: 1, 0
- L-methionine biosynthesis IV (archaea): 1, 0
- 1,3-propanediol biosynthesis (engineered): 1, 0
- hydrogen production I: 1, 0

Biomass reaction Biomass Reaction: 0.4 Protein biosynthesis + 0.15 RNA transcription + 0.05 DNA replication + 0.05 Lipid + 0.2 Cell Wall polymer + 0.2 Cofactor Pool + 20 H2O + 20 ATP => Biomass + 20 ADP + 20 Phosphate